Fatty acid biosynthesis in Microbacterium tenebrionis
Subsystem of 2736605.3 (emmamglass/ProbioticsAndWomensHealth), a genome-scale metabolic model of Microbacterium tenebrionis. It holds 18 reactions and 21 genes.
The model file names no subsystems; reactions are grouped by the subsystem or pathway that their identifiers have in BiGG, VMH, KEGG or MetaCyc, so a group may be only a fragment of its pathway.
Identifiers like agy:ATC03_18610 are KEGG genes, often of other species, which seem to stand in for this genome's matching genes.

- R-3-hydroxypalmitoyl-acyl-carrierprotein- + NADP + 2 H+ <-> 3-oxohexadecanoyl-acp + NADPH in the cytosol. (3R)-3-Hydroxypalmitoyl-[acyl-carrier-protein]:NADP+ oxidoreductase (EC 1.1.1.100, 2.3.1.85, 2.3.1.86), encoded by agy:ATC03_18610 or moy:CVS54_01709 or spri:SPRI_1429 or geh:HYN69_10985 or wfu:AXE80_01330 or mye:AB431_25155 or mag:amb0134 or moy:CVS54_01907 or abac:LuPra_04426 or dwd:DSCW_59060 or msm:MSMEG_2536 or rpj:N234_35190.
- Myristoyl-ACP + Malonyl-acyl-carrierprotein- <-> CO2 + 3-oxohexadecanoyl-acp + ACP in the cytosol. 3-oxoacyl-[acyl-carrier-protein] synthase (EC 2.3.1.179, 2.3.1.180, 2.3.1.41), encoded by mix:AB663_002683.
- H+ + Malonyl-CoA + ACP <-> Malonyl-acyl-carrierprotein- + CoA in the cytosol. FabD (EC 2.3.1.39, 2.3.1.85, 2.3.1.86), encoded by moy:CVS54_01726.
- Butyryl-ACP + Malonyl-acyl-carrierprotein- <-> CO2 + 3-Oxohexanoyl-[acp] + ACP in the cytosol. 3-oxo-hexanoyl-[acyl-carrier protein] synthase (EC 2.3.1.179, 2.3.1.180, 2.3.1.41), encoded by mix:AB663_002683.
- D-3-Hydroxyhexanoyl-[acp] + NADP <-> 3-Oxohexanoyl-[acp] + NADPH in the cytosol. 3-Hydroxyhexanoyl-[Acyl-Carrier Protein] Reductase (EC 1.1.1.100, 2.3.1.85, 2.3.1.86), encoded by agy:ATC03_18610 or moy:CVS54_01709 or spri:SPRI_1429 or geh:HYN69_10985 or wfu:AXE80_01330 or mye:AB431_25155 or mag:amb0134 or moy:CVS54_01907 or abac:LuPra_04426 or dwd:DSCW_59060 or msm:MSMEG_2536 or rpj:N234_35190.
- Octanoyl-ACP + Malonyl-acyl-carrierprotein- <-> CO2 + 3-oxodecanoyl-acp + ACP in the cytosol. 3-oxo-decanoyl-[acyl-carrier protein] synthase (EC 2.3.1.179, 2.3.1.180, 2.3.1.41), encoded by mix:AB663_002683.
- (R)-3-Hydroxydecanoyl-[acyl-carrier protein] + NADP <-> 3-oxodecanoyl-acp + NADPH + H+ in the cytosol. (3R)-3-Hydroxydecanoyl-[acyl-carrier-protein]:NADP+ oxidoreductase (EC 1.1.1.100, 2.3.1.85, 2.3.1.86), encoded by agy:ATC03_18610 or moy:CVS54_01709 or spri:SPRI_1429 or geh:HYN69_10985 or wfu:AXE80_01330 or mye:AB431_25155 or mag:amb0134 or moy:CVS54_01907 or abac:LuPra_04426 or dwd:DSCW_59060 or msm:MSMEG_2536 or rpj:N234_35190.
- Dodecanoyl-ACP + Malonyl-acyl-carrierprotein- <-> CO2 + 3-oxotetradecanoyl-acp + ACP in the cytosol. Beta-Ketoacyl-Acp Synthetase (EC 2.3.1.179, 2.3.1.180, 2.3.1.41), encoded by mix:AB663_002683.
- HMA + NADP <-> 3-oxotetradecanoyl-acp + NADPH in the cytosol. 3-Oxo-Meristoyl-[Acyl-Carrier Protein] Reductase (EC 1.1.1.100, 2.3.1.85, 2.3.1.86), encoded by agy:ATC03_18610 or moy:CVS54_01709 or spri:SPRI_1429 or geh:HYN69_10985 or wfu:AXE80_01330 or mye:AB431_25155 or mag:amb0134 or moy:CVS54_01907 or abac:LuPra_04426 or dwd:DSCW_59060 or msm:MSMEG_2536 or rpj:N234_35190.
- Hexanoyl-ACP + H+ + Malonyl-acyl-carrierprotein- <-> CO2 + 3-oxooctanoyl-acp + ACP in the cytosol. 3-oxo-octanoyl-[acyl-carrier protein] synthase (EC 2.3.1.179, 2.3.1.180, 2.3.1.41), encoded by mix:AB663_002683.
- (R)-3-Hydroxyoctanoyl-[acyl-carrier protein] + NADP <-> 3-oxooctanoyl-acp + NADPH + H+ in the cytosol. (3R)-3-Hydroxyoctanoyl-[acyl-carrier-protein]:NADP+ oxidoreductase (EC 1.1.1.100, 2.3.1.85, 2.3.1.86), encoded by agy:ATC03_18610 or moy:CVS54_01709 or spri:SPRI_1429 or geh:HYN69_10985 or wfu:AXE80_01330 or mye:AB431_25155 or mag:amb0134 or moy:CVS54_01907 or abac:LuPra_04426 or dwd:DSCW_59060 or msm:MSMEG_2536 or rpj:N234_35190.
- Acetyl-ACP + Malonyl-acyl-carrierprotein- <-> CO2 + Acetoacetyl-ACP + ACP in the cytosol. Acetoacetyl-[Acyl-Carrier Protein] Synthase (EC 2.3.1.179, 2.3.1.180, 2.3.1.41), encoded by mix:AB663_002683.
- (R)-3-Hydroxybutanoyl-[acyl-carrier protein] + NADP <-> Acetoacetyl-ACP + NADPH in the cytosol. (3R)-3-Hydroxybutanoyl-[acyl-carrier protein]:NADP+ oxidoreductase (EC 1.1.1.100, 2.3.1.85, 2.3.1.86), encoded by agy:ATC03_18610 or moy:CVS54_01709 or spri:SPRI_1429 or geh:HYN69_10985 or wfu:AXE80_01330 or mye:AB431_25155 or mag:amb0134 or moy:CVS54_01907 or abac:LuPra_04426 or dwd:DSCW_59060 or msm:MSMEG_2536 or rpj:N234_35190.
- Decanoyl-ACP + Malonyl-acyl-carrierprotein- <-> CO2 + 3-oxododecanoyl-acp + ACP in the cytosol. 3-oxo-dodecanoyl-[acyl-carrier protein] synthase (EC 2.3.1.179, 2.3.1.180, 2.3.1.41), encoded by mix:AB663_002683.
- D-3-Hydroxydodecanoyl-[acp] + NADP <-> 3-oxododecanoyl-acp + NADPH in the cytosol. 3-Oxo-Dodecanoyl-[Acyl-Carrier Protein] Reductase (EC 1.1.1.100, 2.3.1.85, 2.3.1.86), encoded by agy:ATC03_18610 or moy:CVS54_01709 or spri:SPRI_1429 or geh:HYN69_10985 or wfu:AXE80_01330 or mye:AB431_25155 or mag:amb0134 or moy:CVS54_01907 or abac:LuPra_04426 or dwd:DSCW_59060 or msm:MSMEG_2536 or rpj:N234_35190.
- hexadecanoyl-acp + H+ + Malonyl-acyl-carrierprotein- <-> 3-Oxostearoyl-[acp] + CO2 + ACP in the cytosol. 3-Oxoacyl-[Acyl-Carrier-Protein] Synthase Homolog (EC 2.3.1.-, 2.3.1.179, 2.3.1.41), encoded by mix:AB663_002683.
- ATP + Acetyl-CoA + H2CO3 -> Malonyl-CoA + ADP + Phosphate + H+ in the cytosol. ACCOACr (EC 6.4.1.2), encoded by moy:CVS54_00513 or mip:AXH82_08645 or mix:AB663_002468 or mfol:DXT68_11375.
- Palmitate + ATP + CoA -> PPi + AMP + H+ + Palmitoyl-CoA in the cytosol. Acyl-Coenzyme A Ligase (EC 6.2.1.3), encoded by mip:AXH82_14365 or cgl:NCgl0279 or moy:CVS54_01471.

Genes: agy:ATC03_18610, moy:CVS54_01709, spri:SPRI_1429, geh:HYN69_10985, wfu:AXE80_01330, mye:AB431_25155, mag:amb0134, moy:CVS54_01907, abac:LuPra_04426, dwd:DSCW_59060, msm:MSMEG_2536, rpj:N234_35190, moy:CVS54_00513, mip:AXH82_08645, mix:AB663_002468, mfol:DXT68_11375, mip:AXH82_14365, cgl:NCgl0279, moy:CVS54_01471, moy:CVS54_01726, mix:AB663_002683